Secondary metabolism > terpenoids > carotenoid biosynthesis
Aegilops tauschii, MapMan bin assignment (PLAZA 5.0)

Identifier: 9.1.6
Parent bin: Secondary metabolism > terpenoids
Child terms with annotated genes: Secondary metabolism > terpenoids > carotenoid biosynthesis > carotenes (8); Secondary metabolism > terpenoids > carotenoid biosynthesis > xanthophylls (8); Secondary metabolism > terpenoids > carotenoid biosynthesis > apocarotenoids (4)

Secondary metabolism > terpenoids > carotenoid biosynthesis > carotenes (8):
- AET5Gv20068500
- AET5Gv20108600
- AET1Gv20182800
- AET6Gv20434000
- AET5Gv20828700
- AET4Gv20724300
- AET7Gv21342500
- AET2Gv20504000

Secondary metabolism > terpenoids > carotenoid biosynthesis > xanthophylls (8):
- AET4Gv20755100
- AET3Gv20070600
- AET1Gv20438600
- AET2Gv20635100
- AET1Gv20526800
- AET6Gv20956300
- AET2Gv20883500
- AET2Gv20718600

Secondary metabolism > terpenoids > carotenoid biosynthesis > apocarotenoids (4):
AET4Gv20725200, AET5Gv20004200, AET5Gv20006400, AET6Gv20688800
